fructan degradation

Organism: Humulus lupulus
Source: HopCyc enzyme list, placed on PMN pathways by enzyme name (computationally predicted pathway/genome database)

Identifier: PWY-862
Synonyms: fructan mobilization
Pathway class: Sugar Biosynthesis; Polysaccharide Degradation
Expected taxonomic range: Embryophyta
Evidence in the reference record: computational

Summary (from the reference record of this pathway):
Fructans are soluble linear or branched polymers of fructose that have β-2,1- or β-2,6-linkage. They are among the few abundant storage carbohydrates in plants and are accumulated in roots, tubers, bulbs, stems, leaves, and seeds. In addition to their function as storage carbohydrates, fructans may have functions involved in drought and cold tolerance. Fructans are mobilized (or degraded) to fructose in the vacuole where they were initially accumulated. In plants, the degradation of fructans is catalyzed by fructan 1-exohydrolase which hydrolyzes the β-2,1-linkages and /or fructan 6-exohydrolase which hydrolyzes the β-2,6-linkages. The released fructose re-enters cell metabolism in the cytosol. Defoliation of grasses by grazing, mowing and cutting requires that they rejuvenate and regrow for survival. This kind of regrowth is a poorly understood phenomenon; temperate grasses which accumulate fructans, when defoliated induce the activity of fructan exohydrolases. This enzyme degrades fructans to provide the carbon source for regrowth [PMID 21317211]

Reactions in order:
1. a levan + H2O => D-fructofuranose + sucrose (EC 3.2.1.-; RXN-12220)
   no enzyme is linked to this step in the database
2. 6G,6-kestotetraose + H2O <=> 6G-kestotriose + D-fructose (EC 3.2.1.-; RXN-1863)
   no enzyme is linked to this step in the database
3. 1-kestotriose + H2O => D-fructofuranose + sucrose (EC 3.2.1.80; RXN-1841)
   enzyme: fructan 1-exohydrolase, encoded by 007417F.G2, 000971F.G25, 000971F.G26

Genes (3): 007417F.G2, 000971F.G25, 000971F.G26
